A KEGG organism pathway
Organism: Oryza sativa japonica (Japanese rice) (Eukaryotes > Plants > Monocots > Grass family)
Projected from a reference pathway through KEGG orthologs, so not all of it need apply to this organism.

Genes
* 4338303: uncharacterized protein isoform X1 [K03122]
* 4323838: transcription initiation factor IIA subunit 2 [K03123]
* TFIIAy (4337575): transcription initiation factor IIA subunit 2 [K03123]
* 107276500: transcription initiation factor IIB [K03124]
* 107277507: transcription initiation factor IIB-like [K03124]
* 4331943: plant-specific TFIIB-related protein 1 [K03124]
* 4339510: transcription initiation factor IIB-like [K03124]
* P0569E11.1 (4347689): transcription initiation factor IIB [K03124]
* TBP-2 (4333619): tATA-binding protein 2 [K03120]
* 4348699: TATA-binding protein 2-like [K03120]
* 4352633: TATA-binding protein 2-like [K03120]
* 9266475: transcription initiation factor TFIID subunit 1 isoform X2 [K03125; EC 2.3.1.48, 2.7.11.1]
* 4347029: transcription initiation factor TFIID subunit 2 [K03128]
* 4338489: transcription initiation factor TFIID subunit 7 [K03132]
* 4333405: transcription initiation factor TFIID subunit 8 [K14649]
* 9270043: transcription initiation factor TFIID subunit 8 [K14649]
* 4347127: transcription initiation factor TFIID subunit 10 [K03134]
* 4341679: transcription initiation factor TFIID subunit 5 [K03130]
* 4342682: transcription initiation factor TFIID subunit 5 isoform X2 [K03130]
* 4330186: transcription initiation factor TFIID subunit 4b isoform X1 [K03129]
* 4333214: transcription initiation factor TFIID subunit 4b isoform X1 [K03129]
* 4325055: transcription initiation factor TFIID subunit 12 isoform X1 [K03126]
* 4327470: transcription initiation factor TFIID subunit 12b isoform X1 [K03126]
* 4324027: transcription initiation factor TFIID subunit 6 [K03131]
* 4333084: transcription initiation factor TFIID subunit 9 [K03133]
* 4325286: transcription initiation factor TFIID subunit 11 [K03135]
* 9268703: transcription initiation factor TFIID subunit 13 [K03127]
* 107277854: uncharacterized protein isoform X1 [K03136]
* 107278090: uncharacterized protein [K03136]
* 4345330: uncharacterized protein [K03136]
* 4331801: uncharacterized protein [K03137]
* 4348554: uncharacterized protein [K03137]
* 4348225: transcription initiation factor IIF subunit alpha isoform X1 [K03138]
* 4339276: uncharacterized protein [K03139; EC 5.6.2.-]
* 9270266: transcription initiation factor IIF subunit beta isoform X1 [K03139; EC 5.6.2.-]
* 4345313: general transcription and DNA repair factor IIH subunit TFB1-1 [K03141]
* 4336358: general transcription factor IIH subunit 2 [K03142]
* 4328152: general transcription and DNA repair factor IIH subunit TFB4 [K03143]
* 4337426: general transcription and DNA repair factor IIH subunit TFB2 isoform X1 [K03144]
* 4325640: general transcription and DNA repair factor IIH helicase/translocase subunit XPB1 [K10843; EC 5.6.2.4]
* 4337788: general transcription and DNA repair factor IIH helicase subunit XPD [K10844; EC 5.6.2.3]
* 4338052: general transcription and DNA repair factor IIH subunit TFB5 [K10845]
* 4343686: general transcription and DNA repair factor IIH subunit TFB5 [K10845]
* CAK-R2 (4338689): cyclin-dependent kinase D-1 [K02202; EC 2.7.11.22, 2.7.11.23]
* 4340268: uncharacterized LOC4340268 [K10842]
* 4350497: uncharacterized protein [K10842]
* CYCH-1 (4334040): cyclin-H1-1 [K06634]

This pathway is Basal transcription factors - Oryza sativa japonica (Japanese rice).
KEGG pathway osa03022
Class: Genetic Information Processing > Transcription

Related pathways
* RNA polymerase; Nucleotide excision repair

References
* Thomas MC and Chiang CM. The general transcription machinery and general cofactors. Crit Rev Biochem Mol Biol 41:105-78 (2006) doi:10.1080/10409230600648736
* Martinez E. Multi-protein complexes in eukaryotic gene transcription. Plant Mol Biol 50:925-47 (2002) doi:10.1023/A:1021258713850
* Cler E et al. Recent advances in understanding the structure and function of general transcription factor TFIID. Cell Mol Life Sci 66:2123-34 (2009) doi:10.1007/s00018-009-0009-3
* Malik S and Roeder RG. Transcriptional regulation through Mediator-like coactivators in yeast and metazoan cells. Trends Biochem Sci 25:277-283 (2000) doi:10.1016/S0968-0004(00)01596-6
